# Non-homologous end-joining - Paenibacillus lycopersici
KEGG pathway plyc03450
Organism: Paenibacillus lycopersici (Prokaryotes > Bacteria > Bacilli > Paenibacillus)
Projected from a reference pathway through KEGG orthologs, so not all of it need apply to this organism.
Class: Genetic Information Processing > Replication and repair

## Genes
  GXP70_25735: Ku protein [K10979]
  GXP70_25745: DNA polymerase domain-containing protein [K01971; EC 6.5.1.1]
